Heme synthesis in Blautia producta ERR2221380
Subsystem of AGORA2 Blautia producta ERR2221380, a genome-scale metabolic model of Blautia producta ERR2221380, version 2.01. It holds 4 reactions and 4 genes.

reaction | equation | compartment | EC | gene rule | PMID
CPPPGO: Coproporphyrinogen Oxidase (O2 Required) | Coproporphyrinogen III + 2 H+ + O2 -> 2 CO2 + 2 H2O + Protoporphyrinogen IX | cytosol | 1.3.3.3 | ERR2221380.contigs.RAST.CDS.3052 | -
G1SAT: glutamate-1-semialdehyde aminotransferase | L-Glutamate 1-semialdehyde <-> 5-Amino-4-oxopentanoate | cytosol | 5.4.3.8 | ERR2221380.contigs.RAST.CDS.4003 | -
PPBNGS: Porphobilinogen Synthase | 2 5-Amino-4-oxopentanoate -> 2 H2O + H+ + Porphobilinogen | cytosol | 4.2.1.24 | ERR2221380.contigs.RAST.CDS.4004 | -
HMBS: Hydroxymethylbilane Synthase | H2O + 4 Porphobilinogen -> Hydroxymethylbilane + 4 Ammonium | cytosol | 2.5.1.61, 4.3.1.8 | ERR2221380.contigs.RAST.CDS.4005 | -

Genes: ERR2221380.contigs.RAST.CDS.3052, ERR2221380.contigs.RAST.CDS.4003, ERR2221380.contigs.RAST.CDS.4005, ERR2221380.contigs.RAST.CDS.4004